L-tryptophan biosynthesis in Mangrovibacillus cuniculi

Class: Amino-acid biosynthesis. Proteins placed by automatic annotation (unreviewed entries).

Sub-pathway: L-tryptophan from chorismate
Step 1 of 5: anthranilate synthase (EC 4.1.3.27). Genes: trpE (G8O30_06155, A0A7S8CAW0)
  chorismate + L-glutamine = anthranilate + pyruvate + L-glutamate + H(+) [RHEA:21732]
Step 3 of 5: phosphoribosylanthranilate isomerase (EC 5.3.1.24). Genes: trpF (G8O30_06135, A0A7S8CAT6)
  N-(5-phospho-beta-D-ribosyl)anthranilate = 1-(2-carboxyphenylamino)-1-deoxy-D-ribulose 5-phosphate [RHEA:21540]
Step 4 of 5: indole-3-glycerol-phosphate synthase (EC 4.1.1.48). Genes: trpC (G8O30_06140, A0A7S8CAU0)
  1-(2-carboxyphenylamino)-1-deoxy-D-ribulose 5-phosphate + H(+) = (1S,2R)-1-C-(indol-3-yl)glycerol 3-phosphate + CO2 + H2O [RHEA:23476]
Step 5 of 5: tryptophan synthase (EC 4.2.1.20). Genes: trpB (G8O30_06130, A0A7S8CB58), trpA (G8O30_06125, A0A7S8CEA3)
  (1S,2R)-1-C-(indol-3-yl)glycerol 3-phosphate + L-serine = D-glyceraldehyde 3-phosphate + L-tryptophan + H2O [RHEA:10532]
